Organism: Streptococcus pasteurianus ATCC 43144. Proteins placed by automatic annotation (unreviewed entries).

Sub-pathway: GMP from guanine
Step 1 of 1: hypoxanthine phosphoribosyltransferase (EC 2.4.2.8). Genes: hpt (SGPB_0016, F5X417)
  IMP + diphosphate = hypoxanthine + 5-phospho-alpha-D-ribose 1-diphosphate [RHEA:17973]
  GMP + diphosphate = guanine + 5-phospho-alpha-D-ribose 1-diphosphate [RHEA:25424]

Pathway: GMP biosynthesis via salvage pathway (purine metabolism) in Streptococcus pasteurianus ATCC 43144.
